Selenocompound metabolism - Cylindrospermopsis curvispora
KEGG pathway ccur00450
Organism: Cylindrospermopsis curvispora (Prokaryotes > Bacteria > Cyanobacteriota > Raphidiopsis)
Projected from a reference pathway through KEGG orthologs, so not all of it need apply to this organism.
Class: Metabolism > Metabolism of other amino acids

## Reactions
  L-Selenocysteine => L-Alanine + Hydrogen selenide. L-Selenocysteine + Reduced acceptor <=> Hydrogen selenide + L-Alanine + Acceptor (R03599, EC 4.4.1.16). Catalysed by cysteine desulfurase / selenocysteine lyase: sufS (IAR63_00375).
  Selenate => Adenylyl selenate. ATP + Selenate <=> Diphosphate + Adenylyl selenate (R04929, EC 2.7.7.4). Catalysed by sulfate adenylyltransferase: sat (IAR63_00420).
  Selenohomocysteine => L-Selenomethionine. Selenohomocysteine + 5-Methyltetrahydropteroyltri-L-glutamate <=> L-Selenomethionine + Tetrahydropteroyltri-L-glutamate (R09365, EC 2.1.1.13). Catalysed by 5-methyltetrahydrofolate--homocysteine methyltransferase: metH (IAR63_03630).
  L-Selenomethionine => Selenomethionyl-tRNA(Met). ATP + L-Selenomethionine + tRNA(Met) <=> AMP + Diphosphate + Selenomethionyl-tRNA(Met) (R04773, EC 6.1.1.10). Catalysed by methionyl-tRNA synthetase: IAR63_08305.
  Selenite => Hydrogen selenide. Hydrogen selenide + 3 NADP+ + 3 H2O <=> Selenite + 3 NADPH + 5 H+ (R03596, EC 1.8.1.9). Catalysed by thioredoxin reductase (NADPH): IAR63_01825.
  Methylselenic acid => Methaneselenol. 2 NADPH + 2 H+ + Methylselenic acid <=> 2 NADP+ + 2 H2O + Methaneselenol (R09372, EC 1.8.1.9). Catalysed by thioredoxin reductase (NADPH): IAR63_01825.

## Compounds on the reference map, across all species
Protein; L-Alanine; Hydrogen selenide; Dimethyl selenide; Selenophosphoric acid; L-Selenomethionine; Selenomethionyl-tRNA(Met); Selenite; Adenylyl selenate; L-Selenocysteine; Se-Methyl-L-selenocysteine; Se-Methylselenomethionine; gamma-Glutamyl-Se-methylselenocysteine; Selenate; Selenohomocysteine; L-Selenocystathionine; Methaneselenol; L-Seryl-tRNA(Sec); L-Selenocysteinyl-tRNA(Sec); O-Phosphoseryl-tRNA(Sec); Selenodiglutathione; Glutathioselenol; Trimethylselenonium; 1-Methylseleno-N-acetyl-D-galactosamine; Methylselenic acid; Methylselenopyruvate; Methylselenocysteine Se-oxide
